Pathway: Pyruvate metabolism - Haloarcula sp. JP-L23
KEGG pathway halj00620
Organism: Haloarcula sp. JP-L23 (Prokaryotes > Archaea > Methanobacteriota > Haloarcula)
Derived from the reference map by orthology, which does not show that the pathway is active here.
Class: Metabolism > Carbohydrate metabolism

Pyruvate oxidation, pyruvate => acetyl-CoA (module M00307, complete in this genome)
(1) Pyruvate + Thiamin diphosphate => 2-(alpha-Hydroxyethyl)thiamine diphosphate. Pyruvate + Thiamin diphosphate <=> 2-(alpha-Hydroxyethyl)thiamine diphosphate + CO2 (R00014, EC 1.2.4.1). Catalysed by pyruvate dehydrogenase E1 component subunit alpha: pdhA (G9465_01765), pdhA (G9465_16375); pyruvate dehydrogenase E1 component subunit beta: G9465_01770, G9465_20715.
(2) 2-(alpha-Hydroxyethyl)thiamine diphosphate + Enzyme N6-(lipoyl)lysine <=> [Dihydrolipoyllysine-residue acetyltransferase] S-acetyldihydrolipoyllysine + Thiamin diphosphate (R03270, EC 1.2.4.1). Catalysed by pyruvate dehydrogenase E1 component subunit alpha: pdhA; pyruvate dehydrogenase E1 component subunit beta: G9465_01770, G9465_20715.
(3) [Dihydrolipoyllysine-residue acetyltransferase] S-acetyldihydrolipoyllysine <=> Acetyl-CoA + Enzyme N6-(dihydrolipoyl)lysine. Acetyl-CoA + Enzyme N6-(dihydrolipoyl)lysine <=> CoA + [Dihydrolipoyllysine-residue acetyltransferase] S-acetyldihydrolipoyllysine (R02569, EC 2.3.1.12). Catalysed by pyruvate dehydrogenase E2 component (dihydrolipoyllysine-residue acetyltransferase): G9465_01775, G9465_20710.
Alternative to steps 1-3: Pyruvate => Acetyl-CoA. Pyruvate + CoA + NAD+ <=> Acetyl-CoA + CO2 + NADH + H+ (R00209, EC 1.2.1.104). Catalysed by pyruvate dehydrogenase E1 component subunit alpha: pdhA; pyruvate dehydrogenase E1 component subunit beta: G9465_01770, G9465_20715; dihydrolipoyl dehydrogenase: lpdA (G9465_01785), lpdA (G9465_21770); pyruvate dehydrogenase E2 component (dihydrolipoyllysine-residue acetyltransferase): G9465_01775, G9465_20710. Alternatively: 2 Reduced ferredoxin + Acetyl-CoA + CO2 + 2 H+ <=> 2 Oxidized ferredoxin + Pyruvate + CoA (R01196, EC 1.2.7.1, 1.2.7.11). Catalysed by pyruvate ferredoxin oxidoreductase alpha subunit: G9465_14690; pyruvate ferredoxin oxidoreductase beta subunit: G9465_14685; 2-oxoglutarate/2-oxoacid ferredoxin oxidoreductase subunit alpha: G9465_08780; 2-oxoglutarate/2-oxoacid ferredoxin oxidoreductase subunit beta: G9465_08785.
(4) Enzyme N6-(dihydrolipoyl)lysine <=> Enzyme N6-(lipoyl)lysine. Enzyme N6-(dihydrolipoyl)lysine + NAD+ <=> Enzyme N6-(lipoyl)lysine + NADH + H+ (R07618, EC 1.8.1.4). Catalysed by dihydrolipoyl dehydrogenase: lpdA.

CAM (Crassulacean acid metabolism), dark (module M00168, complete in this genome)
(1) Phosphoenolpyruvate + CO2 => Oxaloacetate. Orthophosphate + Oxaloacetate <=> H2O + Phosphoenolpyruvate + CO2 (R00345, EC 4.1.1.31). Catalysed by phosphoenolpyruvate carboxylase: ppc (G9465_11235).
(2) Oxaloacetate <=> (S)-Malate. (S)-Malate + NAD+ <=> Oxaloacetate + NADH + H+ (R00342, EC 1.1.1.37). Catalysed by malate dehydrogenase: G9465_02650.

Further reactions
(S)-Malate <=> Pyruvate + CO2. (S)-Malate + NADP+ <=> Pyruvate + CO2 + NADPH + H+ (R00216, EC 1.1.1.40). Catalysed by malate dehydrogenase (oxaloacetate-decarboxylating)(NADP+): G9465_15955, G9465_22530, G9465_23965.
Pyruvate <=> Phosphoenolpyruvate. ATP + Pyruvate + H2O <=> AMP + Phosphoenolpyruvate + Orthophosphate (R00199, EC 2.7.9.2). Catalysed by pyruvate, water dikinase: ppsA (G9465_07290), ppsA (G9465_19900), ppsA (G9465_23435).
Phosphoenolpyruvate => Pyruvate. ATP + Pyruvate <=> ADP + Phosphoenolpyruvate (R00200, EC 2.7.1.40). Catalysed by pyruvate kinase: pyk (G9465_11185).
Acetyl phosphate => Acetate. Acetyl phosphate + H2O <=> Acetate + Orthophosphate (R00317, EC 3.6.1.7). Catalysed by acylphosphatase: G9465_09660.
Acetate <=> Acetyl-CoA. ATP + Acetate + CoA <=> ADP + Acetyl-CoA + Orthophosphate (R00229, EC 6.2.1.13). Catalysed by acetate---CoA ligase (ADP-forming): G9465_11535.
Acetate <=> Acetyl adenylate. ATP + Acetate <=> Diphosphate + Acetyl adenylate (R00316, EC 6.2.1.1). Catalysed by acetyl-CoA synthetase: acs (G9465_00420), acs (G9465_00430), G9465_08390, G9465_11155, G9465_20270, G9465_23100.
Acetyl adenylate <=> Acetyl-CoA. Acetyl adenylate + CoA <=> AMP + Acetyl-CoA (R00236, EC 6.2.1.1). Catalysed by acetyl-CoA synthetase: acs, G9465_08390, G9465_11155, G9465_20270, G9465_23100.
Acetyl-CoA => Acetoacetyl-CoA. 2 Acetyl-CoA <=> CoA + Acetoacetyl-CoA (R00238, EC 2.3.1.9). Catalysed by acetyl-CoA C-acetyltransferase: G9465_09050, G9465_09095, G9465_11490, G9465_18160, G9465_21940, G9465_23120.
Acetate <=> Acetyl-CoA. Succinyl-CoA + Acetate <=> Acetyl-CoA + Succinate (R10343, EC 2.8.3.18). Catalysed by succinyl-CoA:acetate CoA-transferase: G9465_00360.
Acetyl-CoA => Malonyl-CoA. ATP + Acetyl-CoA + HCO3- <=> ADP + Orthophosphate + Malonyl-CoA (R00742, EC 6.4.1.2). Catalysed by acetyl-CoA/propionyl-CoA/long-chain acyl-CoA carboxylase, biotin carboxylase, biotin carboxyl carrier protein: G9465_13620.
Acetyl-CoA => alpha-Isopropylmalate. alpha-Isopropylmalate + CoA <=> Acetyl-CoA + 3-Methyl-2-oxobutanoic acid + H2O (R01213, EC 2.3.3.13). Catalysed by 2-isopropylmalate synthase: G9465_13225.
Oxaloacetate <=> Phosphoenolpyruvate. ATP + Oxaloacetate <=> ADP + Phosphoenolpyruvate + CO2 (R00341, EC 4.1.1.49). Catalysed by phosphoenolpyruvate carboxykinase (ATP): G9465_22470, G9465_23945.
Phosphoenolpyruvate => Pyruvate. Nucleoside triphosphate + Pyruvate <=> NDP + Phosphoenolpyruvate (R02320, EC 2.7.1.40). Catalysed by pyruvate kinase: pyk.
(S)-Malate <=> Fumarate. (S)-Malate <=> Fumarate + H2O (R01082, EC 4.2.1.2). Catalysed by fumarate hydratase, class II: G9465_09445.
Acetaldehyde <=> Acetate. Acetaldehyde + NAD+ + H2O <=> Acetate + NADH + H+ (R00710, EC 1.2.1.3). Catalysed by aldehyde dehydrogenase (NAD+): G9465_11940, G9465_14125, G9465_21135, G9465_21600, G9465_21925, G9465_23080, G9465_23480.
Ethanol <=> Acetaldehyde. Ethanol + NAD+ <=> Acetaldehyde + NADH + H+ (R00754, EC 1.1.1.1). Catalysed by alcohol dehydrogenase: G9465_20815.
(R)-S-Lactoylglutathione => (R)-Lactate. (R)-S-Lactoylglutathione + H2O <=> Glutathione + (R)-Lactate (R01736, EC 3.1.2.6). Catalysed by hydroxyacylglutathione hydrolase: G9465_03630.
(R)-S-Lactoylglutathione <=> Methylglyoxal. (R)-S-Lactoylglutathione <=> Glutathione + Methylglyoxal (R02530, EC 4.4.1.5). Catalysed by lactoylglutathione lyase: G9465_03545, G9465_14510, G9465_23250.

Compounds on the reference map, across all species
Pyruvate; Acetyl-CoA; Acetate; Oxaloacetate; Succinate; Formate; Thiamin diphosphate; Phosphoenolpyruvate; Malonyl-CoA; Acetaldehyde; Fumarate; (S)-Malate; (S)-Lactate; Acetyl phosphate; (R)-Lactate; Acetoacetyl-CoA; (S)-Lactaldehyde; Ethanol; Methylglyoxal; (R)-Lactaldehyde; (R)-2-Hydroxybutane-1,2,4-tricarboxylate; (R)-2-Ethylmalate; alpha-Isopropylmalate; Acetylenedicarboxylate; (R)-S-Lactoylglutathione; 2-Hydroxyethylenedicarboxylate; 2-(alpha-Hydroxyethyl)thiamine diphosphate; Acetyl adenylate; 2-Propylmalate; Enzyme N6-(lipoyl)lysine; Enzyme N6-(dihydrolipoyl)lysine; [Dihydrolipoyllysine-residue acetyltransferase] S-acetyldihydrolipoyllysine

Modules complete in this genome
CAM (Crassulacean acid metabolism), dark (M00168)
Pyruvate oxidation, pyruvate => acetyl-CoA (M00307)

Related pathways
Glycolysis / Gluconeogenesis; Citrate cycle (TCA cycle); Fatty acid biosynthesis; Alanine, aspartate and glutamate metabolism; Glycine, serine and threonine metabolism; Valine, leucine and isoleucine biosynthesis; Lysine biosynthesis; Glyoxylate and dicarboxylate metabolism; Propanoate metabolism; Butanoate metabolism; Nicotinate and nicotinamide metabolism
